Spermidine biosynthesis in Marinicella litoralis

Class: Amine and polyamine biosynthesis. Proteins placed by automatic annotation (unreviewed entries).

Sub-pathway: spermidine from putrescine
Step 1 of 1: spermidine synthase (EC 2.5.1.16). Genes: speE (C8D91_0320, A0A4R6XXW2)
  S-adenosyl 3-(methylsulfanyl)propylamine + putrescine = S-methyl-5'-thioadenosine + spermidine + H(+) [RHEA:12721]
